Organism: Tuber borchii. Proteins placed by automatic annotation (unreviewed entries).

Member: tRNA (guanine(46)-N(7))-methyltransferase (EC 2.1.1.33). Genes: TRM8 (B9Z19DRAFT_1075031, A0A2T7A3T2)
  guanosine(46) in tRNA + S-adenosyl-L-methionine = N(7)-methylguanosine(46) in tRNA + S-adenosyl-L-homocysteine [RHEA:42708]
Other members. Genes: B9Z19DRAFT_1116886 (A0A2T6ZG69)

Pathway: N(7)-methylguanine-tRNA biosynthesis (trna modification) in Tuber borchii.
